Selenocysteinyl-tRNA(Sec) biosynthesis in Hymenolepis diminuta

Class: Aminoacyl-tRNA biosynthesis. Proteins placed by automatic annotation (unreviewed entries).

Sub-pathway: selenocysteinyl-tRNA(Sec) from L-seryl-tRNA(Sec) (archaeal/eukaryal route)
Step 2 of 2: O-phospho-L-seryl-tRNA(Sec):L-selenocysteinyl-tRNA synthase (EC 2.9.1.2). Genes: WMSIL1_LOCUS2556 (A0A564Y5G2)
  O-phospho-L-seryl-tRNA(Sec) + selenophosphate + H2O = L-selenocysteinyl-tRNA(Sec) + 2 phosphate [RHEA:25041]
